L-arabinose degradation via L-ribulose in Nocardioides ganghwensis

Class: Carbohydrate degradation. Proteins placed by automatic annotation (unreviewed entries).

Sub-pathway: D-xylulose 5-phosphate from L-arabinose (bacterial route)
Step 1 of 3: L-arabinose isomerase (EC 5.3.1.4). Genes: araA (EUA07_06950, A0A4Q2SD96)
  beta-L-arabinopyranose = L-ribulose [RHEA:14821]
Step 2 of 3: ribulokinase (EC 2.7.1.16). Genes: araB (EUA07_06945, A0A4Q2SD71)
  L-ribulose + ATP = L-ribulose 5-phosphate + ADP + H(+) [RHEA:22072]
  D-ribulose + ATP = D-ribulose 5-phosphate + ADP + H(+) [RHEA:17601]
